Carbohydrate-active enzymes of one genome, by CAZy family (JGI protein ids).
Glycoside Hydrolases (GH) in 178 proteins; GlycosylTransferases (GT) in 73 proteins; Polysaccharide Lyases (PL) in 22 proteins; Carbohydrate Esterases (CE) in 22 proteins; Auxiliary Activitys (AA) in 56 proteins; Carbohydrate-Binding Modules (CBM) in 49 proteins

GH1
  527837
  627735
  377768
GH2
  569249
  593597
  581456
  614878
GH3
  604645
  663731
  614550
  591916
  517312
  533240
  507405
  662091
  585083
  505320
  594982
GH3+CBM1
  545103
GH5
  494736
  285785
  629740
  648633
  505677
  605402
  577098
  586965
  621262
  624057
  497919
  621222
  221295
  504656
GH6
  575911
  499024
GH7
  672285
  521069
GH10
  178004
GH12
  613183
GH13
  503156
  596837
  497260
  512205
GH13+GH133
  586830
GH15
  173917
  658808
GH16
  498255
  115011
  528446
  568492
  190672
  170069
  495122
  580623
  342414
GH17
  510566
  582183
  516680
  95950
  594400
  587135
  643203
GH18
  665491
  535541
  592984
GH20
  534141
  651751
GH27
  612498
  517287
  672275
  594791
GH27+CBMnc
  593535
GH28
  609286
  572806
  536319
  398948
  597979
GH31
  561858
  538194
  216971
  613992
  512215
  538683
  545272
  171527
GH32
  547477
GH35
  632470
  109412
  236041
  566169
  625483
GH36
  501752
  499715
GH37
  576661
GH38
  589105
GH39
  638981
GH43
  657536
  642540
  512319
  539554
  548071
  86858
  535678
  576194
GH43+CBM35
  532866
  619870
GH43+CBM91
  620051
  604658
GH45
  646923
GH47
  660433
  544486
  97549
  617722
  614148
GH51
  130255
  20813
  198293
  13444
  654313
GH53
  607822
GH55
  76354
  219752
GH63
  590651
GH65+CBMnc
  615460
GH71
  502039
GH72
  568565
  614956
  208656
GH72+CBM43
  95607
GH74
  617519
GH75
  557186
  634053
GH76
  220596
  178462
  600814
  669631
GH78
  529576
  518036
GH79
  510455
GH81
  554521
GH85
  577661
GH88
  612666
  112325
GH92
  499801
GH93
  576592
GH95
  244072
  520083
GH105
  521434
  638970
GH106
  624065
GH115
  649093
  529650
GH125
  495267
GH127
  627950
GH128
  617207
GH131+CBM1
  526240
GH132
  356538
  508032
GH134
  612819
GH152
  571694
GH154
  618014
GHnc
  633047
  496362
  631651
  339420
  533994
GT1
  507328
  637945
  548252
  602276
  538387
GT2
  631043
  494526
  290421
  547972
  564275
  233800
  646029
  495983
  507761
  555228
GT3
  510024
GT4
  568509
  568513
  651052
  615731
GT8
  579971
  498347
  622957
  502415
GT15
  402765
  506841
  658991
  614362
  510178
GT20
  591804
  89155
  616333
GT21
  213311
GT22
  151273
  601189
  621369
  504452
GT24
  637865
GT32
  543627
  380689
  668960
  504451
GT33
  618614
GT34
  311200
  59078
  271332
GT35
  565257
GT39
  352695
  601512
  51892
GT41
  495792
GT48
  592828
GT50
  527236
GT57
  636489
  291066
  130754
GT58
  107284
GT59
  511872
GT62
  500243
  40515
  611516
GT66
  595937
GT69
  569196
  542978
GT76
  601037
GT90
  565993
  124038
  635542
GTnc
  572818
  622085
  281766
  642505
  170082
PL1
  422518
  376872
  625766
  49772
  132892
  631212
  536304
  507473
  514477
  425650
PL3
  604614
  531728
  544298
  555459
PL4
  495897
  554274
  328337
  545515
  662269
  502411
PL42
  93015
CE1+CBM1
  547892
CE3
  616277
CE4
  511593
CE5
  541170
  576398
  587812
  608461
  621004
  497175
CE8
  500344
  22954
CE12
  608378
  555205
  501565
CE16
  521002
  573974
AA1
  495984
  631822
  527664
  188541
AA2
  605028
AA3
  516582
  367382
  500933
  78064
  603072
  615512
  528771
  634057
  674004
AA6
  545684
AA7
  312119
AA8+AA3+CBM1
  33425
  617366
AA9
  644774
  630143
  662018
  387132
  586379
  619815
  494748
  627683
  544127
  636037
  542945
  601614
  533029
  670825
  646490
  633663
  621611
AA9+CBM1
  355393
  543829
  496174
  558150
  518258
AA11
  674649
  562619
  582642
  538702
  481621
  631960
  510629
  613435
AA12
  652147
AA14
  534289
  294955
AA16
  536289
AAnc
  635655
CBM1
  536507
  614109
CBM1+CE16
  558248
CBM1+GH10
  633688
  588682
CBM1+GH27
  594786
CBM1+GH5
  315731
  584586
CBM1+GH6
  37417
CBM1+PL1
  627673
CBM13
  591101
  647255
CBM18+CBM18+CBM18
  584564
CBM18+CBM18+CBM18+AA5
  574925
CBM18+CBM18+CBM18+CE4
  589514
CBM18+CBM18+CE4
  495711
CBM18+CE4
  499081
  345357
  668636
CBM18+GH16
  174718
CBM18+GH18
  542411
CBM21
  668488
  607080
CBM21+GH13
  418237
CBM35+GH26+CBM1
  499142
CBM48
  480924
  499071
  633461
CBM48+GH13
  97610
CBM50
  475131
CBM52+CBM52
  401795

Name of this entry: Morchella angusticeps Mel-15 v1.0 (Morang1).